Pathway: Isoquinoline alkaloid biosynthesis - Cucurbita pepo subsp. pepo (vegetable marrow)
KEGG pathway cpep00950
Organism: Cucurbita pepo subsp. pepo (vegetable marrow) (Eukaryotes > Plants > Eudicots > Cucumber family)
Derived from the reference map by orthology, which does not show that the pathway is active here.
Class: Metabolism > Biosynthesis of other secondary metabolites

Isoquinoline alkaloids are tyrosine-derived plant alkaloids with an isoquinoline skeleton. Among them benzylisoquinoline alkaloids form an important group with potent pharmacological activity, including analgesic compounds of morphine and codeine, and anti-infective agents of berberine, palmatine, and magnoflorine. Biosynthesis of isoquinoline alkaloids proceeds via decarboxylation of tyrosine or DOPA to yield dopamine, which together with 4-hydroxyphenylacetaldehyde, an aldehyde derived from tyrosine, is converted to reticuline, an important precursor of various benzylisoquinoline alkaloids.

Reactions:
* Dopamine => 3,4-Dihydroxyphenylacetaldehyde. Dopamine + H2O + Oxygen <=> 3,4-Dihydroxyphenylacetaldehyde + Ammonia + Hydrogen peroxide (R04300, EC 1.4.3.21). Catalysed by primary-amine oxidase: 111779270, 111780456, 111806422, 111793197, 111795376, 111806978, 111806645.
* L-Tyrosine => 3,4-Dihydroxy-L-phenylalanine. Oxygen + 2 L-Tyrosine <=> 2 3,4-Dihydroxy-L-phenylalanine (R00031, EC 1.10.3.1). Catalysed by polyphenol oxidase: 111783321, 111782723, 111802472.
* 3,4-Dihydroxy-L-phenylalanine => Dopamine. 3,4-Dihydroxy-L-phenylalanine <=> Dopamine + CO2 (R02080, EC 4.1.1.28). Catalysed by aromatic-L-amino-acid/L-tryptophan decarboxylase: 111783313, AAS (111811913), 111802303.
* L-Tyrosine => 3-(4-Hydroxyphenyl)pyruvate. L-Tyrosine + 2-Oxoglutarate <=> 3-(4-Hydroxyphenyl)pyruvate + L-Glutamate (R00734, EC 2.6.1.1, 2.6.1.5). Catalysed by aspartate aminotransferase, chloroplastic: 111798959, 111805203; tyrosine aminotransferase: 111795278, 111795279, 111794585, TAT7 (111789322), 111794734; aspartate aminotransferase, cytoplasmic: ASP3 (111788176), 111796879; aspartate aminotransferase, mitochondrial: 111776287, 111792992, 111803841; bifunctional aspartate aminotransferase and glutamate/aspartate-prephenate aminotransferase: AAT (111809015).
* L-Tyrosine => Tyramine. L-Tyrosine <=> Tyramine + CO2 (R00736, EC 4.1.1.28). Catalysed by aromatic-L-amino-acid/L-tryptophan decarboxylase: 111783313, AAS, 111802303.
